# Cytoskeleton organisation > plastid movement > accessory motility factor (KAC)

Organism: Oryza brachyantha
Source: MapMan bin assignment (PLAZA 5.0)

Genes assigned to this bin (1):
- OB06G17000

Identifier: 20.5.2
Parent bin: Cytoskeleton organisation > plastid movement
